# Myxococcus xanthus GH3.5.6c2

Carbohydrate-active enzymes of this genome, by CAZy family (locus or protein name [GenBank protein]).
Taxonomy ID: 34
Lineage: cellular organisms; Bacteria; Pseudomonadati; Myxococcota; Myxococcia; Myxococcales; Cystobacterineae; Myxococcaceae; Myxococcus
Glycoside Hydrolases (GH) in 53 proteins; GlycosylTransferases (GT) in 73 proteins; Polysaccharide Lyases (PL) in 5 proteins; Carbohydrate Esterases (CE) in 3 proteins; Auxiliary Activitys (AA) in 1 proteins; Carbohydrate-Binding Modules (CBM) in 36 proteins

GH1 (2): BHS04_33005 [QDF07989.1]; BHS04_31805 [QDF07750.1]
GH3 (1): BHS04_33310 [QDF08050.1]
GH5 (1): BHS04_20720 [QDF05608.1]
GH13 (4): BHS04_18835 [QDF05241.1]; BHS04_07480 [QDF03056.1]; BHS04_18770 [QDF05230.1]; BHS04_18775 [QDF05231.1]
GH13+CBM20 (1): BHS04_27125 [QDF06834.1]
GH15 (3): BHS04_35975 [QDF08576.1]; BHS04_37110 [QDF08795.1]; BHS04_00215 [QDF01646.1]
GH16 (1): BHS04_32980 [QDF07984.1]
GH16+CBM61 (1): BHS04_24405 [QDF06317.1]
GH18 (1): BHS04_11245 [QDF03770.1]
GH23 (8): BHS04_32120 [QDF07813.1]; BHS04_20530 [QDF05570.1]; BHS04_00980 [QDF01793.1]; BHS04_15285 [QDF04559.1]; BHS04_16780 [QDF04845.1]; BHS04_00505 [QDF01700.1]; BHS04_16865 [QDF04862.1]; BHS04_23380 [QDF06123.1]
GH23+CBM50+CBM50+CBM50 (1): BHS04_28590 [QDF07119.1]
GH43 (1): BHS04_26545 [QDF06723.1]
GH44 (1): BHS04_37275 [QDF08827.1]
GH57 (1): BHS04_14820 [QDF04472.1]
GH71 (1): BHS04_31655 [QDF07722.1]
GH77 (2): BHS04_32595 [QDF07907.1]; BHS04_02630 [QDF02104.1]
GH102 (1): BHS04_36620 [QDF08702.1]
GH123 (1): BHS04_13005 [QDF04119.1]
GH128 (1): BHS04_21805 [QDF05819.1]
GH171 (1): BHS04_21340 [QDF05728.1]
GH183+CBMnc+CBMnc (1): BHS04_23270 [QDF06105.1]
GH186 (1): BHS04_11735 [QDF03867.1]
GH191 (1): BHS04_31730 [QDF07736.1]
GHnc (1): BHS04_36690 [QDF08716.1]
GT1 (3): BHS04_01465 [QDF01886.1]; BHS04_02940 [QDF02166.1]; BHS04_06840 [QDF02936.1]
GT2 (19): BHS04_37265 [QDF08825.1]; BHS04_37185 [QDF08810.1]; BHS04_34135 [QDF08214.1]; BHS04_04465 [QDF02465.1]; BHS04_05185 [QDF02607.1]; BHS04_23895 [QDF06216.1]; BHS04_09685 [QDF03469.1]; BHS04_11600 [QDF03841.1]; BHS04_11725 [QDF03865.1]; BHS04_23325 [QDF06115.1]; BHS04_27090 [QDF06827.1]; BHS04_17450 [QDF04975.1]; BHS04_05250 [QDF02620.1]; BHS04_17520 [QDF04988.1]; BHS04_06925 (fragment) [QDF02953.1]; BHS04_28835 [QDF07167.1]; BHS04_05245 [QDF02619.1]; BHS04_26925 [QDF06794.1]; BHS04_23335 [QDF06116.1]
GT2+GT2+GT4 (1): BHS04_23345 [QDF06118.1]
GT4 (27): BHS04_31245 [QDF07643.1]; BHS04_37255 [QDF08823.1]; BHS04_36205 [QDF08622.1]; BHS04_36200 [QDF08621.1]; BHS04_31830 [QDF07755.1]; BHS04_37235 [QDF08819.1]; BHS04_05215 [QDF02613.1]; BHS04_14465 [QDF04402.1]; BHS04_05230 [QDF02616.1]; BHS04_05275 [QDF02625.1]; BHS04_23310 [QDF06112.1]; BHS04_14470 [QDF04403.1]; BHS04_26910 [QDF06791.1]; BHS04_14995 [QDF04507.1]; BHS04_03935 [QDF02361.1]; BHS04_05225 [QDF02615.1]; BHS04_14810 [QDF04470.1]; BHS04_11620 [QDF03845.1]; BHS04_23865 [QDF06210.1]; BHS04_05200 [QDF02610.1]; BHS04_23860 (fragment) [QDF06209.1]; BHS04_05210 [QDF02612.1]; BHS04_18430 [QDF05164.1]; BHS04_16370 [QDF04764.1]; BHS04_05195 [QDF02609.1]; BHS04_05220 [QDF02614.1]; BHS04_16375 [QDF04765.1]
GT4+GT2 (1): BHS04_23320 [QDF06114.1]
GT4+GT4 (1): BHS04_26915 [QDF06792.1]
GT5 (1): BHS04_06290 [QDF02827.1]
GT9 (1): BHS04_23840 [QDF06205.1]
GT19 (1): BHS04_23890 [QDF06215.1]
GT20 (1): BHS04_06025 [QDF02774.1]
GT21 (1): BHS04_24265 [QDF06290.1]
GT26 (1): BHS04_37280 [QDF08828.1]
GT28 (1): BHS04_28150 [QDF07032.1]
GT30 (1): BHS04_23870 [QDF06211.1]
GT35 (1): BHS04_29280 [QDF07254.1]
GT51 (4): BHS04_11910 [QDF03902.1]; BHS04_26720 [QDF06756.1]; BHS04_26115 [QDF06645.1]; BHS04_29685 [QDF07335.1]
GT119 (2): BHS04_13055 [QDF04129.1]; BHS04_28155 [QDF07033.1]
GT121 (1): BHS04_14990 [QDF04506.1]
GTnc (3): BHS04_09630 [QDF03464.1]; BHS04_26070 [QDF06637.1]; BHS04_27105 [QDF06830.1]
PL9 (1): BHS04_31425 [QDF07678.1]
PL12 (1): BHS04_13265 [QDF04169.1]
PLnc (3): BHS04_34580 [QDF08303.1]; BHS04_24605 [QDF06356.1]; BHS04_15110 [QDF04530.1]
CE1 (1): BHS04_00080 [QDF01621.1]
CE11 (1): BHS04_25060 [QDF06441.1]
CEnc+CBM8 (1): BHS04_07225 [QDF03013.1]
AA10+CBM73 (1): BHS04_14545 [QDF04418.1]
CBM4+GH6 (1): BHS04_24495 [QDF06335.1]
CBM8+GH18 (2): BHS04_06140 [QDF02797.1]; BHS04_07965 [QDF03152.1]
CBM12+GH18 (2): BHS04_14505 [QDF04410.1]; BHS04_30165 [QDF07431.1]
CBM13 (1): BHS04_27455 [QDF06896.1]
CBM13+GH19 (1): BHS04_22975 [QDF06048.1]
CBM32 (4): BHS04_24825 [QDF06398.1]; BHS04_02695 [QDF02117.1]; BHS04_14285 [QDF04367.1]; BHS04_26585 [QDF06730.1]
CBM32+CBM32+GH3+CBM32 (1): BHS04_35585 [QDF08499.1]
CBM48+GH13 (6): BHS04_07485 [QDF03057.1]; BHS04_02690 [QDF02116.1]; BHS04_02115 [QDF02005.1]; BHS04_27135 [QDF06836.1]; BHS04_18760 [QDF05228.1]; BHS04_27055 [QDF06820.1]
CBM50 (8): BHS04_22655 [QDF05986.1]; BHS04_02805 [QDF02139.1]; BHS04_27530 [QDF06910.1]; BHS04_14850 [QDF04478.1]; BHS04_26415 [QDF06699.1]; BHS04_02065 [QDF01995.1]; BHS04_21820 [QDF05822.1]; BHS04_11345 [QDF03790.1]
CBM50+CBM50+GH19 (1): BHS04_37020 [QDF08777.1]
CBM50+GH23 (1): BHS04_11465 [QDF03814.1]
CBM56 (1): BHS04_18890 [QDF05252.1]
CBM63 (1): BHS04_18225 [QDF05125.1]